# Klrb1c
Organism: Mus musculus (translated from human by orthology)
Evidence: text mining, prediction, high-throughput screens or automatic expansion of pathway diagrams; not curated as such by hand
Identifier: G3UZI0

Text-mined or predicted regulation:
1. Hif1a (Hypoxia-inducible factor 1-alpha) regulates transcription of Klrb1c [PAZAR, DoRothEA confidence D; PMID 21447827]
2. Transcription factors without a cited paper, each regulates transcription of Klrb1c: E2f1, Foxa1 [PAZAR, DoRothEA confidence D]